# Styrene degradation - Vagococcus hydrophili
KEGG pathway vhy00643
Organism: Vagococcus hydrophili (Prokaryotes > Bacteria > Bacilli > Vagococcus)
Derived from the reference map by orthology, which does not show that the pathway is active here.
Class: Metabolism > Xenobiotics biodegradation and metabolism

[Reactions]
- Lactoyl-CoA => (S)-Lactate. Lactoyl-CoA + Acetate <=> (S)-Lactate + Acetyl-CoA (R05508, EC 2.8.3.1). Catalysed by propionate CoA-transferase: G7082_14605.
- Acrylamide => Acrylic acid. Acrylic acid + Ammonia <=> Acrylamide + H2O (R05551, EC 3.5.1.4). Catalysed by amidase: G7082_13795.
- 3-Vinylcatechol => 2-Hydroxy-6-oxoocta-2,4,7-trienoate. 3-Vinylcatechol + Oxygen <=> 2-Hydroxy-6-oxoocta-2,4,7-trienoate (R05404, EC 1.13.11.2). Catalysed by catechol 2,3-dioxygenase: G7082_01840, G7082_11040.
- 2-Phenylacetamide => Phenylacetic acid. 2-Phenylacetamide + H2O <=> Phenylacetic acid + Ammonia (R02540, EC 3.5.1.4). Catalysed by amidase: G7082_13795.
